Organism: Cenchrus purpureus
Source: MapMan bin assignment (PLAZA 5.0)

Complex (8):
GWHGAORA013704, GWHGAORA013727, GWHGAORA016128, GWHGAORA020086, GWHGAORA020087, GWHGAORA026267, GWHGAORA050525, GWHGAORA059128

Regulatory factor (2):
GWHGAORA030834, GWHGAORA045533

Regulatory factor (8):
GWHGAORA002621, GWHGAORA003303, GWHGAORA031126, GWHGAORA037566, GWHGAORA037641, GWHGAORA038266, GWHGAORA038270, GWHGAORA045309

BLOC-1 regulatory complex (6):
GWHGAORA015668, GWHGAORA058670, GWHGAORA024256, GWHGAORA015691, GWHGAORA024224, GWHGAORA043126

MapMan bin: Vesicle trafficking > endocytic trafficking > Retromer-mediated protein recycling
Identifier: 22.4.2
Parent bin: Vesicle trafficking > endocytic trafficking
Child terms with annotated genes: Vesicle trafficking > endocytic trafficking > Retromer-mediated protein recycling > Retromer complex (8); Vesicle trafficking > endocytic trafficking > Retromer-mediated protein recycling > regulatory factor (SNX1) (2); Vesicle trafficking > endocytic trafficking > Retromer-mediated protein recycling > regulatory factor (SNX2) (8); Vesicle trafficking > endocytic trafficking > Retromer-mediated protein recycling > BLOC-1 regulatory complex (6)
